Pathway: ABC transporters - Planococcus glaciei
KEGG pathway pgq02010
Organism: Planococcus glaciei (Prokaryotes > Bacteria > Bacilli > Planococcus)
The steps and any description are KEGG's general ones. This genome's genes are matched to them by orthology.
Class: Environmental Information Processing > Membrane transport

The ATP-binding cassette (ABC) transporters form one of the largest known protein families, and are widespread in bacteria, archaea, and eukaryotes. They couple ATP hydrolysis to active transport of a wide variety of substrates such as ions, sugars, lipids, sterols, peptides, proteins, and drugs. The structure of a prokaryotic ABC transporter usually consists of three components; typically two integral membrane proteins each having six transmembrane segments, two peripheral proteins that bind and hydrolyze ATP, and a periplasmic (or lipoprotein) substrate-binding protein. Many of the genes for the three components form operons as in fact observed in many bacterial and archaeal genomes. On the other hand, in a typical eukaryotic ABC transporter, the membrane spanning protein and the ATP-binding protein are fused, forming a multi-domain protein with the membrane-spanning domain (MSD) and the nucleotide-binding domain (NBD).

## Interactions and regulation (reference wiring, genes placed by orthology)
Key: -> activation, -| inhibition, => induced expression, =| repressed expression, --- binding, -+- dissociation, ..> indirect effect, -/- lost interaction, ... state change.
Orthophosphate is linked to the complex of pstA + pstC (relation type not given)
L-Glutamine is linked to the complex of FK545_09435 [glnP] + FK545_09430 [glnH] (relation type not given)
Orthophosphoric monoester is linked to the complex of phnC + phnE + phnD (relation type not given)
Teichoic acid is linked to the complex of FK545_02210 [tagH] + FK545_02215 [tagG] (relation type not given)
Spermidine/Putrescine is linked to the complex of FK545_00910 [potA] + FK545_00920 [potC] + FK545_00925 [potD] (relation type not given)
Fe3+ is linked to FK545_11900 [afuC] (relation type not given)
Molybdate is linked to modB (relation type not given)
L-Cystine is linked to the complex of FK545_07070 [tcyC] + FK545_00430 [tcyB] group (FK545_00430 [tcyB], FK545_03565 [tcyB], FK545_07075 [tcyB], FK545_12025 [tcyB]) + FK545_00425 [tcyA]/FK545_12030 [tcyA] (relation type not given)
Bacitracin is linked to FK545_16950 [bceB] (relation type not given)
L-Arginine/L-Lysine/L-Histidine is linked to FK545_01705 [artQ] (relation type not given)
Maltose/Maltodextrin is linked to ugpC (relation type not given)
Betaine/Choline/L-Proline is linked to the complex of FK545_09875 [opuA] + FK545_09880 [opuBD] + FK545_09885 [opuC] (relation type not given)
Galactose oligosaccharide/Cyclomaltodextrin/Maltodextrin is linked to ugpC (relation type not given)
L-Valine/L-Leucine/L-Isoleucine is linked to the complex of FK545_08860 [livF] + FK545_08845 [livH] (relation type not given)
Bacitracin is linked to FK545_12205 [braD] (relation type not given)
Melibiose/Raffinose/Isomaltotriose is linked to the complex of ugpC + FK545_05435 [msmG]/FK545_08590 [msmG]/FK545_10690 [msmG] + FK545_08595 [msmF]/FK545_10685 [msmF] (relation type not given)
Lactose/L-Arabinose is linked to FK545_11140 [lacG] (relation type not given)
Mannitol/D-Sorbitol is linked to ugpC (relation type not given)
D-Methionine is linked to the complex of FK545_04000 [metN] + FK545_18560 [metI] + FK545_04010 [metQ]/FK545_13895 [metQ] (relation type not given)
Sucrose/Maltose/alpha,alpha-Trehalose is linked to ugpC (relation type not given)
Oligopeptide is linked to the complex of FK545_01275 [oppF] + FK545_01280 [oppD]/FK545_08335 [oppD] + FK545_01285 [oppC]/FK545_08330 [oppC] + FK545_08325 [oppB] (relation type not given)
Nickel(2+) is linked to nikA (relation type not given)
Cellobiose is linked to ugpC (relation type not given)
alpha-1,5-L-Arabinobiose/alpha-1,5-L-Arabinotriose/alpha-1,5-L-Arabinotetraose is linked to ugpC (relation type not given)
Chitobiose is linked to ugpC (relation type not given)
Fe(III)hydroxamate is linked to FK545_04065 [fhuD] (relation type not given)
D-Glucose/D-Mannose is linked to ugpC (relation type not given)
Adenosine/Inosine/Uridine is linked to FK545_19915 [nupB] (relation type not given)
Zinc cation is linked to the complex of FK545_15950 [znuC] + FK545_15955 [znuB] + FK545_14340 [znuA] (relation type not given)
D-Xylose is linked to xylF (relation type not given)
AI-2/D-Ribose/D-Xylose is linked to the complex of FK545_04320 [rbsA]/FK545_05705 [rbsA] + rbsC/FK545_05700 [rbsC] + rbsB group (rbsB, FK545_05720 [rbsB], FK545_10610 [rbsB], FK545_12265 [rbsB]) (relation type not given)
Biotin is linked to FK545_10980 [bioY] (relation type not given)
Biotin is linked to the complex of FK545_08130 [ecfT]/FK545_17500 [ecfT] + FK545_10980 [bioY] + FK545_08125 [ecfA2] (relation type not given)

## Genes
modB (FK545_17145): molybdate ABC transporter permease subunit [K02018]
FK545_11900: ABC transporter ATP-binding protein [K02010; EC 7.2.2.7]
FK545_00925: ABC transporter substrate-binding protein [K11069]
FK545_00920: ABC transporter permease [K11070]
FK545_00910: ABC transporter ATP-binding protein [K11072; EC 7.6.2.11]
FK545_09885: glycine/betaine ABC transporter substrate-binding protein [K05845]
FK545_09880: ABC transporter permease [K05846]
FK545_09875: ABC transporter ATP-binding protein [K05847; EC 7.6.2.9]
ugpC (FK545_10715): sn-glycerol-3-phosphate ABC transporter ATP-binding protein UgpC [K10112; EC 7.5.2.-]
FK545_08595: sugar ABC transporter permease [K10118]
FK545_10685: sugar ABC transporter permease [K10118]
FK545_05435: carbohydrate ABC transporter permease [K10119]
FK545_08590: carbohydrate ABC transporter permease [K10119]
FK545_10690: carbohydrate ABC transporter permease [K10119]
FK545_11140: carbohydrate ABC transporter permease [K10190]
FK545_10605: sugar ABC transporter permease [K10547]
FK545_19915: ABC transporter permease [K23535]
rbsB (FK545_04310): ribose ABC transporter substrate-binding protein RbsB [K10439]
FK545_05720: sugar ABC transporter substrate-binding protein [K10439]
FK545_10610: sugar ABC transporter substrate-binding protein [K10439]
FK545_12265: substrate-binding domain-containing protein [K10439]
rbsC (FK545_04315): ribose ABC transporter permease [K10440]
FK545_05700: ABC transporter permease [K10440]
FK545_04320: sugar ABC transporter ATP-binding protein [K10441; EC 7.5.2.7]
FK545_05705: sugar ABC transporter ATP-binding protein [K10441; EC 7.5.2.7]
rbsD (FK545_04325): D-ribose pyranase [K06726; EC 5.4.99.62]
xylF (FK545_10625): D-xylose ABC transporter substrate-binding protein [K10543]
pstC (FK545_16005): phosphate ABC transporter permease subunit PstC [K02037]
pstA (FK545_16010): phosphate ABC transporter permease PstA [K02038]
phnD (FK545_06230): phosphate/phosphite/phosphonate ABC transporter substrate-binding protein [K02044]
phnE (FK545_06235): phosphonate ABC transporter, permease protein PhnE [K02042]
phnC (FK545_06240): phosphonate ABC transporter ATP-binding protein [K02041; EC 7.3.2.2]
FK545_09430: transporter substrate-binding domain-containing protein [K10036]
FK545_09435: amino acid ABC transporter permease [K10037]
FK545_00425: transporter substrate-binding domain-containing protein [K02424]
FK545_12030: transporter substrate-binding domain-containing protein [K02424]
FK545_00430: amino acid ABC transporter permease [K10009]
FK545_03565: amino acid ABC transporter permease [K10009]
FK545_07075: amino acid ABC transporter permease [K10009]
FK545_12025: amino acid ABC transporter permease [K10009]
FK545_07070: amino acid ABC transporter ATP-binding protein [K10010; EC 7.4.2.1]
FK545_01705: amino acid ABC transporter permease [K17077]
FK545_08845: branched-chain amino acid ABC transporter permease [K01997]
FK545_08860: ABC transporter ATP-binding protein [K01996]
FK545_04010: MetQ/NlpA family ABC transporter substrate-binding protein [K02073]
FK545_13895: ABC transporter substrate-binding protein [K02073]
FK545_18560: ABC transporter permease [K02072]
FK545_04000: methionine ABC transporter ATP-binding protein [K02071]
FK545_08325: ABC transporter permease [K15581]
FK545_01285: ABC transporter permease [K15582]
FK545_08330: ABC transporter permease [K15582]
FK545_01280: ABC transporter ATP-binding protein [K15583]
FK545_08335: ABC transporter ATP-binding protein [K15583]
FK545_01275: ABC transporter ATP-binding protein [K10823]
nikA (FK545_16840): nickel ABC transporter, nickel/metallophore periplasmic binding protein [K15584]
FK545_04065: iron-siderophore ABC transporter substrate-binding protein [K23227]
FK545_14340: adhesin [K09815]
FK545_15955: metal ABC transporter permease [K09816]
FK545_15950: metal ABC transporter ATP-binding protein [K09817; EC 7.2.2.20]
FK545_10980: biotin transporter BioY [K03523]
FK545_08130: energy-coupling factor transporter transmembrane protein EcfT [K16785]
FK545_17500: energy-coupling factor transporter transmembrane protein EcfT [K16785]
FK545_08125: energy-coupling factor ABC transporter ATP-binding protein [K16787; EC 7.-.-.-]
FK545_02215: hypothetical protein [K09692]
FK545_02210: ABC transporter ATP-binding protein [K09693; EC 7.5.2.4]
FK545_16950: FtsX-like permease family protein [K11632]
FK545_12205: ABC transporter ATP-binding protein [K19083]
FK545_01455: ABC transporter permease [K09811]
FK545_18645: FtsX-like permease family protein [K09811]
ftsE (FK545_01460): cell division ATP-binding protein FtsE [K09812]
FK545_18655: ATP-binding cassette domain-containing protein [K09812]
FK545_13395: ABC transporter ATP-binding protein [K18890]
FK545_16355: ABC transporter ATP-binding protein [K18890]
